Nitrate reduction (assimilation) in Pigmentiphaga litoralis

Class: Nitrogen metabolism. Proteins placed by automatic annotation (unreviewed entries).

Other members. Genes: FHW18_004454 (A0A7Y9IY32)
